IMP biosynthesis via salvage pathway in Pseudokineococcus marinus

Class: Purine metabolism. Proteins placed by automatic annotation (unreviewed entries).

Sub-pathway: IMP from hypoxanthine
Step 1 of 1: hypoxanthine phosphoribosyltransferase (EC 2.4.2.8). Genes: hpt (HLB09_10720, A0A849BQ02)
  GMP + diphosphate = guanine + 5-phospho-alpha-D-ribose 1-diphosphate [RHEA:25424]
  IMP + diphosphate = hypoxanthine + 5-phospho-alpha-D-ribose 1-diphosphate [RHEA:17973]
